# Protein homeostasis > autophagy > phagophore expansion > membrane shuttling > ATG9-2-18 membrane-recruiting complex > component ATG9

Organism: Ananas comosus
Source: MapMan bin assignment (PLAZA 5.0)

Genes assigned to this bin (1):
- Aco010440

Identifier: 19.3.3.5.1.1
Parent bin: Protein homeostasis > autophagy > phagophore expansion > membrane shuttling > ATG9-2-18 membrane-recruiting complex
